MapMan bin: Phytohormone action > abscisic acid > biosynthesis > xanthoxin oxidase (ABA2)
Species: Manihot esculenta
Database: MapMan bin assignment (MapMan store resource 540)
Identifier: 11.1.1.5
Parent bin: Phytohormone action > abscisic acid > biosynthesis

Genes assigned to this bin (2):
- manes.11g003100
- LOC110613693 (xanthoxin dehydrogenase)
